Pathway: Histidine metabolism - Drosophila mojavensis
KEGG pathway dmo00340
Organism: Drosophila mojavensis (Eukaryotes > Animals > Insects > Diptera)
Projected from a reference pathway through KEGG orthologs, so not all of it need apply to this organism.
Class: Metabolism > Amino acid metabolism

Reactions:
- Imidazole-4-acetaldehyde => Imidazole-4-acetate. Imidazole-4-acetaldehyde + NAD+ + H2O <=> Imidazole-4-acetate + NADH + H+ (R04065, EC 1.2.1.3). Catalysed by aldehyde dehydrogenase (NAD+): Dmoj_GI17663, Dmoj_GI18106, Dmoj_GI18107, Dmoj_GI23295; aldehyde dehydrogenase family 7 member A1: Dmoj_GI13547.
- Carnosine => L-Histidine. Carnosine + H2O <=> beta-Alanine + L-Histidine (R01166, EC 3.4.13.18). Catalysed by cytosolic nonspecific dipeptidase: Dmoj_GI19613, Dmoj_GI21918, Dmoj_GI26928.
- N-Methylhistamine => Methylimidazole acetaldehyde. N-Methylhistamine + H2O + Oxygen <=> Methylimidazole acetaldehyde + Ammonia + Hydrogen peroxide (R04674, EC 1.4.3.4). Catalysed by monoamine oxidase: Dmoj_GI22096.
- Methylimidazole acetaldehyde => Methylimidazoleacetic acid. Methylimidazole acetaldehyde + NAD+ + H2O <=> Methylimidazoleacetic acid + NADH + H+ (R04996, EC 1.2.1.5). Catalysed by aldehyde dehydrogenase (NAD(P)+): Dmoj_GI19798.

Other genes on the map:
- Dmoj_GI19320: uncharacterized protein, isoform
- Dmoj_GI21682: uncharacterized protein, isoform
